Translation factors in Kluyvera intermedia NCTC12125

Genome GCF_900635475.1 (Gammaproteobacteria); 11 of 21 orthologous groups present.

- SUI1, Translation initiation factor 1 (eIF-1/SUI1) (COG0023): EL028_RS07155 (WP_062777707.1, 108 aa)
- TufA, Translation elongation factor EF-Tu, a GTPase (COG0050): EL028_RS15865 (WP_126440922.1, 394 aa), EL028_RS19385 (WP_126440962.1, 394 aa)
- Pth, Peptidyl-tRNA hydrolase (COG0193; EC 3.1.1.29): EL028_RS04745 (WP_062778722.1, 194 aa)
- PrfA, Protein chain release factor RF1 (COG0216): EL028_RS04795 (WP_062778737.1, 360 aa)
- Efp, Translation elongation factor P (EF-P)/translation initiation factor 5A (eIF-5A) (COG0231): EL028_RS02150 (WP_062772378.1, 190 aa), EL028_RS14925 (WP_062775981.1, 188 aa)
- Tsf, Translation elongation factor EF-Ts (COG0264): EL028_RS12750 (WP_062772163.1, 283 aa)
- FusA, Translation elongation factor EF-G, a GTPase (COG0480): EL028_RS19380 (WP_062775735.1, 704 aa)
- InfB, Translation initiation factor IF-2, a GTPase (COG0532): EL028_RS20090 (WP_062774199.1, 897 aa)
- PrfB, Protein chain release factor PrfB (COG1186): EL028_RS12635 (WP_062772232.1, 137 aa), EL028_RS21455 (WP_126440978.1, 365 aa)
- SelB, Selenocysteine-specific translation elongation factor SelB (COG3276): EL028_RS17905 (WP_062775811.1, 616 aa)
- PrfC, Peptide chain release factor RF-3 (COG4108): EL028_RS13805 (WP_062771596.1, 529 aa)
Not found in this genome: InfC (COG0290), InfA (COG0361), SUI2 (COG1093), GCD2 (COG1184), eRF1 (COG1503), GCD7 (COG1601), TIF6 (COG1976), EFB1 (COG2092), TEF1 (COG5256), GCD11 (COG5257)
